Hydrogen sulfide biosynthesis in Drechslerella stenobrocha 248

Class: Sulfur metabolism. Proteins placed by automatic annotation (unreviewed entries).

Sub-pathway: sulfite from sulfate
Step 2 of 3: adenylyl-sulfate kinase (EC 2.7.1.25). Genes: DRE_02398 (W7HXP3)
  adenosine 5'-phosphosulfate + ATP = 3'-phosphoadenylyl sulfate + ADP + H(+) [RHEA:24152]
